Target: Retsat
Organism: Rattus norvegicus (translated from human by orthology)
Evidence: text mining, prediction, high-throughput screens or automatic expansion of pathway diagrams; not curated as such by hand
Identifier: G3V7V6

Text-mined or predicted regulation:
1. Transcription factors without a cited paper, each regulates transcription of Retsat: A6IYS9 [ReMap, DoRothEA confidence D]; Egr1 [PAZAR, DoRothEA confidence D]; Srebf1 [JASPAR, ReMap, DoRothEA confidence C]; Taf1 [ENCODE-proximal]